# Plekhj1
Organism: Mus musculus (translated from human by orthology)
Evidence: text mining, prediction, high-throughput screens or automatic expansion of pathway diagrams; not curated as such by hand
Identifier: Q9D240
Protein name: Pleckstrin homology domain-containing family J member 1

Text-mined or predicted regulation:
Transcription factors without a cited paper, each regulates transcription of Plekhj1: Cebpa, Egr1, Ets1, Foxp1, Hnf4a, Mitf, Stat1, Tfap2c [PAZAR, DoRothEA confidence D]; Ctcf [ENCODE-proximal, PAZAR, DoRothEA confidence D]; E2f4 [ARACNe-GTEx, PAZAR, DoRothEA confidence D]; Mxi1, Rad21 [ENCODE-proximal]; Smad5, Zfx [ReMap, DoRothEA confidence D]